Vesicle trafficking > post-Golgi trafficking > vesicle tethering > RAB-GTPase activities > F-class RAB GTPase
Cucumis sativus L., MapMan bin assignment (PLAZA 5.0)

Identifier: 22.3.4.1.6
Parent bin: Vesicle trafficking > post-Golgi trafficking > vesicle tethering > RAB-GTPase activities

Genes assigned to this bin (2):
- CsaV3_1G046470
- CsaV3_6G036650
